Cellular respiration > oxidative phosphorylation > NADH dehydrogenase complex > non-core modules > component NduFS5
Solanum tuberosum, MapMan bin assignment (PLAZA 5.0)

Identifier: 2.4.1.4.4
Parent bin: Cellular respiration > oxidative phosphorylation > NADH dehydrogenase complex > non-core modules

Genes assigned to this bin (1):
- LOC102580631 (NADH dehydrogenase [ubiquinone] iron-sulfur protein 5-B)
